tRNA modification in Candidatus Cloacimonas acidaminovorans Evry

Genome GCF_000146065.2 (Other_Bacteria); 32 of 67 orthologous groups present.

- DusA, tRNA-dihydrouridine synthase (COG0042; EC 1.3.1.91): CLOAM_RS03805 (WP_015424536.1, 321 aa)
- MiaA, tRNA A37 N6-isopentenylltransferase MiaA (COG0324; EC 2.5.1.75): CLOAM_RS06155 (WP_015425015.1, 293 aa)
- MiaB, tRNA A37 methylthiotransferase MiaB (COG0621; EC 2.8.4.3): CLOAM_RS04290 (WP_015424637.1, 427 aa), CLOAM_RS06760 (WP_015425141.1, 443 aa), CLOAM_RS07255 (WP_015425247.1, 422 aa)
- TsaB, tRNA A37 threonylcarbamoyladenosine modification protein TsaB (COG1214): CLOAM_RS06470 (WP_044279021.1, 224 aa)
- TsaC, tRNA A37 threonylcarbamoyladenosine synthetase subunit TsaC/SUA5/YrdC (COG0009; EC 2.7.7.87): CLOAM_RS04825 (WP_044278944.1, 366 aa)
- TsaD, tRNA A37 threonylcarbamoyltransferase TsaD (COG0533; EC 2.3.1.234): CLOAM_RS04150 (WP_015424607.1, 338 aa)
- TsaE, tRNA A37 threonylcarbamoyladenosine biosynthesis protein TsaE (COG0802): CLOAM_RS07685 (WP_015425333.1, 144 aa)
- TcdA, tRNA A37 threonylcarbamoyladenosine dehydratase (COG1179): CLOAM_RS02005 (WP_015424184.1, 244 aa)
- Bud32, tRNA A37 threonylcarbamoyltransferase component Bud32 (COG3642): CLOAM_RS03475 (WP_044278894.1, 210 aa)
- TrmB, tRNA G46 N7-methylase TrmB (COG0220; EC 2.1.1.33): CLOAM_RS03815 (WP_044278906.1, 208 aa)
- TrmD, tRNA G37 N-methylase TrmD (COG0336; EC 2.1.1.228): CLOAM_RS06915 (WP_015425173.1, 223 aa)
- MnmA, tRNA U34 2-thiouridine synthase MnmA/TrmU, contains the PP-loop ATPase domain (COG0482; EC 2.8.1.13): CLOAM_RS04250 (WP_015424628.1, 331 aa), CLOAM_RS05490 (WP_015424881.1, 382 aa)
- MnmE, tRNA U34 5-carboxymethylaminomethyl modifying GTPase MnmE/TrmE (COG0486): CLOAM_RS00745 (WP_015423927.1, 457 aa)
- MnmG, tRNA U34 5-carboxymethylaminomethyl modifying enzyme MnmG/GidA (COG0445): CLOAM_RS08460 (WP_015425486.1, 615 aa)
- PcnB, tRNA nucleotidyltransferase/poly(A) polymerase (COG0617; EC 2.7.7.72): CLOAM_RS07885 (WP_015425371.1, 237 aa)
- QueA, S-adenosylmethionine:tRNA-ribosyltransferase-isomerase (queuine synthetase) (COG0809; EC 2.4.99.17): CLOAM_RS06810 (WP_015425149.1, 346 aa)
- QueC, 7-cyano-7-deazaguanine synthase (queuosine biosynthesis) (COG0603; EC 6.3.4.20): CLOAM_RS04365 (WP_015424653.1, 222 aa)
- QueD, 6-pyruvoyl-tetrahydropterin synthase (COG0720; EC 4.1.2.50): CLOAM_RS08450 (WP_015425484.1, 126 aa)
- QueE, 7-carboxy-7-deazaguanine synthase NrdG/QueE (COG0602; EC:4.3.99.3): CLOAM_RS06995 (WP_015425192.1, 209 aa)
- SpoU, tRNA G18 (ribose-2'-O)-methylase SpoU (COG0566; EC 2.1.1.34): CLOAM_RS01895 (WP_044278807.1, 245 aa), CLOAM_RS05565 (WP_015424898.1, 269 aa)
- TadA, tRNA(Arg) A34 adenosine deaminase TadA (COG0590; EC 3.5.4.33): CLOAM_RS04485 (WP_015424678.1, 155 aa)
- RluF, tRNA(Tyr)-35 pseudouridylate synthase RluF (COG1187): CLOAM_RS01655 (WP_232502690.1, 262 aa)
- Tgt, Queuine/archaeosine tRNA-ribosyltransferase (COG0343; EC 2.4.2.29): CLOAM_RS07070 (WP_015425209.1, 370 aa)
- TilS, tRNA(Ile)-lysidine synthase TilS/MesJ or tRNA-C32 2-thiocytidine synthase TtcA (COG0037; EC 6.3.4.19;EC 2.8.1.-): CLOAM_RS03985 (WP_015424572.1, 482 aa)
- Trm4, tRNA-C34 or C48 C5-methylase Trm4/Trm9 (COG0144; EC:2.1.1.229;EC 2.1.1.-): CLOAM_RS04395 (WP_015424659.1, 438 aa)
- TrmA, tRNA/tmRNA/rRNA uracil-C5-methylase, TrmA/RlmC/RlmD family (COG2265; EC 2.1.1.35;EC 2.1.1.189;EC 2.1.1.190): CLOAM_RS05415 (WP_015424864.1, 456 aa)
- TrmJ, tRNA-C32,U32 (ribose-2'-O)-methylase TrmJ or a related methyltransferase (COG0565; EC 2.1.1.200): CLOAM_RS00090 (WP_015423795.1, 278 aa)
- CmoM, tRNA-U34 5-carboxymethoxyuridine methylase CmoM (COG2227; EC:2.1.1.-): CLOAM_RS04885 (WP_044278947.1, 259 aa), CLOAM_RS05405 (WP_015424862.1, 236 aa)
- TapT, tRNA-U47 aminocarboxypropyltransferase TapT (COG1187; EC:2.5.1.25): CLOAM_RS01655 (WP_232502690.1, 262 aa)
- TruA, tRNA-U38,U39,U40 pseudouridine synthase TruA (COG0101; EC 5.4.99.12): CLOAM_RS02455 (WP_044278838.1, 272 aa)
- TruB, tRNA-U55 pseudouridine synthase TruB (COG0130; EC 5.4.99.25): CLOAM_RS01285 (WP_044278779.1, 293 aa)
- Tyw1, Wyosine [tRNA(Phe)-imidazoG37] synthetase (COG0731; EC 4.1.3.44): CLOAM_RS07030 (WP_232502669.1, 316 aa)
Not found in this genome: MiaE (COG4445), Pcc1 (COG2892), Trm11 (COG1041), MnmC (COG4121), QueFC (COG0780), QueG (COG1600), CCA1 (COG1746), Cgi121 (COG1617), Gcd14 (COG2519), Pus10 (COG1258), SEN2 (COG1676), SelU (COG2603), Tan1 (COG1818), Thg1 (COG4021), TiaS (COG1571), TmcA (COG1444), TmcAL (COG1323), Trl1 (COG5324), Trm5 (COG2520), Trm7 (COG0293), TrmFO (COG1206), Dcm (COG0270), CmoB (COG0500), TrmK (COG2384), TrmL (COG0219), TrmN6 (COG4123), TrmO (COG1720), TrmR (COG4122), TrmY (COG1901), Trm1 (COG1867), Trm10 (COG2419), Trm14 (COG0116), TruD (COG0585), Tyw3 (COG1590),  (COG2117)
